Strigolactone-mediated axillary bud dormancy and suppression of tillering

Organism: Triticum timopheevii subsp. timopheevii
Source: Plant Reactome R-TTI-9924511; GO: gravitropism (GO:0009630)

Inferred computationally, by protein orthology, from the curated rice pathway; names of forms and residue numbers follow that pathway's proteins.

Parent pathway: Shoot gravitropism: development, growth, and architecture of shoot in response to gravity

Steps (the source gives no order; links and order are inferred where one step's product is used by another):

Step 1: Expression of OsTB1
Outputs: Homologues of OsTB1
Takes place in: nucleoplasm
Positive regulators: Homologues of IPA1 (SPL14)
Where:
  Homologues of OsTB1 = any of Tritim_EIv0.3_0830990, Tritim_EIv0.3_0692780
  Homologues of IPA1 (SPL14) = any of Tritim_EIv0.3_1421240, Tritim_EIv0.3_1559910
Follows, from another pathway: Strigolactone signaling
Next: step 5, step 2

Step 2: HOX12/OsGT1 transcription in seedling
Outputs: Homologues of HOX12/ OsGT1
Takes place in: nucleoplasm
Positive regulators: Homologues of OsTB1
Where:
  Homologues of HOX12/ OsGT1 = any of HOX12/ OsGT1 (Tritim_EIv0.3_0748130), HOX12/ OsGT1 (Tritim_EIv0.3_0883720)
Next: step 3

Step 3: Expression of EUI1
Outputs: Homologues of CYP714D1/EUI1
Takes place in: endoplasmic reticulum membrane
Positive regulators: Homologues of HOX12/ OsGT1 [nucleoplasm]
Where:
  Homologues of CYP714D1/EUI1 = any of CYP714D1/EUI1 (Tritim_EIv0.3_0068580), CYP714D1/EUI1 (Tritim_EIv0.3_0153050), CYP714D1/EUI1 (Tritim_EIv0.3_0366940)
Next: step 4

Step 4: deactivation (epoxydation) of GA4 by EUI1
GA4 [cytosol] → 16alpha,17-epoxy GA4
Catalyst: Homologues of CYP714D1/EUI1 [endoplasmic reticulum membrane], monooxygenase activity
Where:
  GA4 = gibberellin A4

Step 5: OsMADS57-OsTB1 dimer formation
Homologues of OsMADS57 + Homologues of OsTB1 → OsMADS57-OsTB1
Takes place in: nucleoplasm
Where:
  Homologues of OsMADS57 = any of OsMADS57 (Tritim_EIv0.3_1335920), OsMADS57 (Tritim_EIv0.3_1227560)
  OsMADS57-OsTB1 = complex of Homologues of OsMADS57, Homologues of OsTB1

Step 6: Transcription of DWARF 14 (D14)
Outputs: Homologues of DWARF14 (D14)
Takes place in: nucleoplasm
Inhibited by: Homologues of OsMADS57
Where:
  Homologues of DWARF14 (D14) = any of Tritim_EIv0.3_0882920, Tritim_EIv0.3_0747610

Step 7: Expression of DWARF3
Outputs: Homologues of DWARF3 (D3)
Takes place in: nucleoplasm
Where:
  Homologues of DWARF3 (D3) = any of Tritim_EIv0.3_1526950, Tritim_EIv0.3_1392810
Leads on, in another pathway, to: DWARF3 (D3) [nucleoplasm]->D53/D3 complex [nucleoplasm] (in Strigolactone signaling)

Step 8: Positive regulation of ABA biosynthesis enzyme NCED1
Outputs: Homologues of NCED1
Takes place in: plastid
Where:
  Homologues of NCED1 = any of NCED1 (Tritim_EIv0.3_1223520), NCED1 (Tritim_EIv0.3_1331800)

Participating genes (17): Tritim_EIv0.3_0068580, Tritim_EIv0.3_0153050, Tritim_EIv0.3_0366940, Tritim_EIv0.3_0692780, Tritim_EIv0.3_0747610, Tritim_EIv0.3_0748130, Tritim_EIv0.3_0830990, Tritim_EIv0.3_0882920, Tritim_EIv0.3_0883720, Tritim_EIv0.3_1223520, Tritim_EIv0.3_1227560, Tritim_EIv0.3_1331800, Tritim_EIv0.3_1335920, Tritim_EIv0.3_1392810, Tritim_EIv0.3_1421240, Tritim_EIv0.3_1526950, Tritim_EIv0.3_1559910